A KEGG organism pathway
Organism: Cutibacterium avidum (Prokaryotes > Bacteria > Actinomycetota > Cutibacterium)
Projected from a reference pathway through KEGG orthologs, so not all of it need apply to this organism.

## Genes
  PALO_04705: glycosyltransferase, group 4 family protein [K02851; EC 2.7.8.33, 2.7.8.35]

This pathway is O-Antigen repeat unit biosynthesis - Cutibacterium avidum.
KEGG pathway pra00542
Class: Metabolism > Glycan biosynthesis and metabolism
